Non-phosphorylated Entner-Doudoroff pathway in Rahnella aceris Y9602

Genome GCF_000187705.1 (Gammaproteobacteria); 7 of 11 orthologous groups present.

- Gdh, Glucose 1-dehydrogenase (COG1063; EC 1.1.1.47): RAHAQ_RS00270 (WP_013573407.1, 343 aa), RAHAQ_RS05395 (WP_013574400.1, 337 aa), RAHAQ_RS17205 (WP_013576750.1, 349 aa), RAHAQ_RS19440 (WP_013577194.1, 350 aa), RAHAQ_RS21650 (WP_013577610.1, 340 aa)
  (1) D-glucose + NADP(+) = D-glucono-1,5-lactone + NADPH + H(+). (2) D-glucose + NAD(+) = D-glucono-1,5-lactone + NADH + H(+)
- Gld, Glucose 1-dehydrogenase (COG2303; EC 1.1.5.9): RAHAQ_RS05165 (WP_013574353.1, 533 aa), RAHAQ_RS06655 (WP_013574644.1, 551 aa), RAHAQ_RS07015 (WP_013574717.1, 561 aa), RAHAQ_RS10465 (WP_013575413.1, 587 aa), RAHAQ_RS11290 (WP_013575579.1, 534 aa), RAHAQ_RS23200 (WP_013577917.1, 589 aa)
  a quinone + D-glucose = D-glucono-1,5-lactone + a quinol
- Gnl, Gluconolactonase (COG3386; EC 3.1.1.17): RAHAQ_RS18770 (WP_013577058.1, 291 aa)
  D-glucono-1,5-lactone + H2O = D-gluconate + H(+)
- GntK, Gluconate kinase (COG3265; EC 2.7.1.12): RAHAQ_RS00970 (WP_013573544.1, 171 aa), RAHAQ_RS11700 (WP_015689980.1, 179 aa)
  D-gluconate + ATP = 6-phospho-D-gluconate + ADP + H(+)
- GntF, Gluconate kinase (COG1070; EC 2.7.1.12): RAHAQ_RS12805 (WP_013575887.1, 483 aa), RAHAQ_RS12845 (WP_013575895.1, 530 aa), RAHAQ_RS19090 (WP_013577121.1, 494 aa)
  D-gluconate + ATP = 6-phospho-D-gluconate + ADP + H(+)
- Gad, Gluconate dehydratase (COG4948; EC 4.2.1.39): RAHAQ_RS01975 (WP_013573733.1, 386 aa), RAHAQ_RS05100 (WP_013574340.1, 448 aa), RAHAQ_RS05400 (WP_013574401.1, 404 aa), RAHAQ_RS08355 (WP_013574986.1, 365 aa), RAHAQ_RS10275 (WP_013575375.1, 325 aa), RAHAQ_RS12075 (WP_013575737.1, 321 aa), RAHAQ_RS13365 (WP_013575995.1, 382 aa), RAHAQ_RS18080 (WP_013576923.1, 445 aa), RAHAQ_RS18085 (WP_013576924.1, 447 aa), RAHAQ_RS22990 (WP_013577875.1, 425 aa), RAHAQ_RS23530 (WP_013577983.1, 399 aa), RAHAQ_RS23870 (WP_013578052.1, 384 aa)
  D-gluconate = 2-dehydro-3-deoxy-D-gluconate + H2O
- GarK, Glycerate 2-kinase (COG1929; EC 2.7.1.165): RAHAQ_RS01470 (WP_013573646.1, 381 aa), RAHAQ_RS03260 (WP_013573988.1, 379 aa)
  (R)-glycerate + ATP = (2R)-2-phosphoglycerate + ADP + H(+)
Not found in this genome: CutA (COG1529), CutB (COG1319), CutC (COG2080), GckA (COG2379)
